Carnitine biosynthesis in Ameiurus melas

Class: Amine and polyamine biosynthesis. Proteins placed by automatic annotation (unreviewed entries).

Member: trimethyllysine dioxygenase (EC 1.14.11.8). Genes: AMELA_G00210940 (A0A7J6A4I6)
  N(6),N(6),N(6)-trimethyl-L-lysine + 2-oxoglutarate + O2 = (3S)-3-hydroxy-N(6),N(6),N(6)-trimethyl-L-lysine + succinate + CO2 [RHEA:14181]
